One subsystem of AGORA2 Capnocytophaga sp oral taxon 329 str F0087, a genome-scale metabolic model of Capnocytophaga sp oral taxon 329 str F0087, version 2.01: 11 reactions and 12 genes.

- 2 ATP + L-glutamine + H2O + Bicarbonate => 2 ADP + Carbamoyl phosphate + L-glutamate + 2 H+ + phosphate in the cytosol. Carbamoyl-Phosphate Synthase (Glutamine-Hydrolysing) (EC 6.3.5.5), encoded by HMPREF9074_RS07800 and HMPREF9074_RS11265.
- L-aspartate + Carbamoyl phosphate => N-Carbamoyl-L-aspartate + H+ + phosphate in the cytosol. aspartate carbamoyltransferase (EC 2.1.3.2), encoded by HMPREF9074_RS09360.
- ATP + L-glutamine + H2O + UTP => ADP + CTP + L-glutamate + 2 H+ + phosphate in the cytosol. CTP Synthase (Glutamine) (EC 6.3.4.2), encoded by HMPREF9074_RS11420.
- (S)-dihydroorotate + Ubiquinone-8 => Orotate + Ubiquinol-8 in the cytosol. dihydoorotic acid dehydrogenase (quinone8) (EC 1.3.5.2), encoded by HMPREF9074_RS00295.
- Orotate + 5-Phospho-alpha-D-ribose 1-diphosphate => Orotidine 5-phosphate + Diphosphate in the cytosol. Orotidine-5-phosphate pyrophosphate phosphoribosyltransferase (EC 2.4.2.10), encoded by HMPREF9074_RS03790.
- H+ + Orotidine 5-phosphate => CO2 + UMP in the cytosol. Orotidine-5-Phosphate Decarboxylase (EC 4.1.1.23), encoded by HMPREF9074_RS03690.
- (S)-dihydroorotate + Menaquinone 8 => Menaquinol 8 + Orotate in the cytosol. dihydroorotic acid (menaquinone-8) (EC 1.3.5.2), encoded by HMPREF9074_RS00295.
- ATP + Uridine => ADP + H+ + UMP in the cytosol. Uridine Kinase (ATP:Uridine) (EC 2.7.1.213, 2.7.1.48), encoded by HMPREF9074_RS02735.
- GTP + Uridine => GDP + H+ + UMP in the cytosol. uridine kinase (GTP:Uridine) (EC 2.7.1.48), encoded by HMPREF9074_RS02735.
- ITP(3-) + Uridine => H+ + IDP(3-) + UMP in the cytosol. uridine kinase (ITP:Uridine) (EC 2.7.1.48), encoded by HMPREF9074_RS02735.
- alpha-D-Ribose 5-phosphate + uracil <=> H2O + Pseudouridine 5-phosphate in the cytosol. yUMP synthetase (EC 4.2.1.70), encoded by (HMPREF9074_RS00050 and HMPREF9074_RS03675) or (HMPREF9074_RS11820 and unknown gene and HMPREF9074_RS05680 and unknown genes.

Genes: HMPREF9074_RS09360, HMPREF9074_RS07800, HMPREF9074_RS11265, HMPREF9074_RS11420, HMPREF9074_RS00295, HMPREF9074_RS03690, HMPREF9074_RS03790, HMPREF9074_RS02735, HMPREF9074_RS00050, HMPREF9074_RS03675, HMPREF9074_RS11820, HMPREF9074_RS05680

Subsystem: Pyrimidine synthesis